Organism: Oryza sativa Japonica Group
Source: PlantRegMap (part 2 of 10)

Genes with the motif in their promoter, continued:
LOC_Os01g62040, LOC_Os01g62060, LOC_Os01g62090, LOC_Os01g62120, LOC_Os01g62130, LOC_Os01g62180, LOC_Os01g62190, LOC_Os01g62210, LOC_Os01g62360, LOC_Os01g62450, LOC_Os01g62480, LOC_Os01g62500, LOC_Os01g62530, LOC_Os01g62560, LOC_Os01g62570, LOC_Os01g62584, LOC_Os01g62620, LOC_Os01g62640, LOC_Os01g62650, LOC_Os01g62670, LOC_Os01g62680, LOC_Os01g62730, LOC_Os01g62740, LOC_Os01g62800, LOC_Os01g62820,
LOC_Os01g62860, LOC_Os01g62900, LOC_Os01g62910, LOC_Os01g62945, LOC_Os01g63080, LOC_Os01g63160, LOC_Os01g63210, LOC_Os01g63260, LOC_Os01g63330, LOC_Os01g63400, LOC_Os01g63460, LOC_Os01g63530, LOC_Os01g63570, LOC_Os01g63710, LOC_Os01g63720, LOC_Os01g63750, LOC_Os01g63910, LOC_Os01g63950, LOC_Os01g63990, LOC_Os01g64060, LOC_Os01g64090, LOC_Os01g64130, LOC_Os01g64140, LOC_Os01g64190, LOC_Os01g64230,
LOC_Os01g64290, LOC_Os01g64300, LOC_Os01g64380, LOC_Os01g64480, LOC_Os01g64510, LOC_Os01g64530, LOC_Os01g64540, LOC_Os01g64590, LOC_Os01g64690, LOC_Os01g64720, LOC_Os01g64740, LOC_Os01g64780, LOC_Os01g64790, LOC_Os01g64800, LOC_Os01g64880, LOC_Os01g64900, LOC_Os01g64980, LOC_Os01g64990, LOC_Os01g65090, LOC_Os01g65140, LOC_Os01g65150, LOC_Os01g65200, LOC_Os01g65260, LOC_Os01g65300, LOC_Os01g65320,
LOC_Os01g65330, LOC_Os01g65340, LOC_Os01g65370, LOC_Os01g65380, LOC_Os01g65500, LOC_Os01g65580, LOC_Os01g65600, LOC_Os01g65610, LOC_Os01g65720, LOC_Os01g65730, LOC_Os01g65750, LOC_Os01g65760, LOC_Os01g65810, LOC_Os01g65840, LOC_Os01g65904, LOC_Os01g65940, LOC_Os01g65970, LOC_Os01g66000, LOC_Os01g66020, LOC_Os01g66120, LOC_Os01g66160, LOC_Os01g66190, LOC_Os01g66230, LOC_Os01g66240, LOC_Os01g66340,
LOC_Os01g66350, LOC_Os01g66360, LOC_Os01g66520, LOC_Os01g66560, LOC_Os01g66620, LOC_Os01g66800, LOC_Os01g66810, LOC_Os01g66850, LOC_Os01g66870, LOC_Os01g66990, LOC_Os01g67134, LOC_Os01g67150, LOC_Os01g67160, LOC_Os01g67170, LOC_Os01g67180, LOC_Os01g67210, LOC_Os01g67220, LOC_Os01g67270, LOC_Os01g67290, LOC_Os01g67314, LOC_Os01g67340, LOC_Os01g67350, LOC_Os01g67360, LOC_Os01g67420, LOC_Os01g67430,
LOC_Os01g67440, LOC_Os01g67450, LOC_Os01g67480, LOC_Os01g67500, LOC_Os01g67530, LOC_Os01g67540, LOC_Os01g67550, LOC_Os01g67560, LOC_Os01g67570, LOC_Os01g67620, LOC_Os01g67640, LOC_Os01g67700, LOC_Os01g67720, LOC_Os01g67730, LOC_Os01g67750, LOC_Os01g67770, LOC_Os01g67835, LOC_Os01g67890, LOC_Os01g67900, LOC_Os01g67910, LOC_Os01g67930, LOC_Os01g67940, LOC_Os01g67950, LOC_Os01g68070, LOC_Os01g68080,
LOC_Os01g68090, LOC_Os01g68120, LOC_Os01g68179, LOC_Os01g68210, LOC_Os01g68230, LOC_Os01g68240, LOC_Os01g68260, LOC_Os01g68300, LOC_Os01g68310, LOC_Os01g68320, LOC_Os01g68330, LOC_Os01g68340, LOC_Os01g68390, LOC_Os01g68400, LOC_Os01g68420, LOC_Os01g68440, LOC_Os01g68450, LOC_Os01g68524, LOC_Os01g68545, LOC_Os01g68670, LOC_Os01g68710, LOC_Os01g68760, LOC_Os01g68790, LOC_Os01g68800, LOC_Os01g68810,
LOC_Os01g68860, LOC_Os01g68940, LOC_Os01g68970, LOC_Os01g69090, LOC_Os01g69150, LOC_Os01g69160, LOC_Os01g69190, LOC_Os01g69200, LOC_Os01g69210, LOC_Os01g69240, LOC_Os01g69270, LOC_Os01g69290, LOC_Os01g69890, LOC_Os01g69900, LOC_Os01g69930, LOC_Os01g69950, LOC_Os01g69990, LOC_Os01g70050, LOC_Os01g70080, LOC_Os01g70090, LOC_Os01g70100, LOC_Os01g70110, LOC_Os01g70120, LOC_Os01g70130, LOC_Os01g70150,
LOC_Os01g70170, LOC_Os01g70220, LOC_Os01g70230, LOC_Os01g70290, LOC_Os01g70310, LOC_Os01g70320, LOC_Os01g70330, LOC_Os01g70370, LOC_Os01g70430, LOC_Os01g70450, LOC_Os01g70470, LOC_Os01g70525, LOC_Os01g70540, LOC_Os01g70590, LOC_Os01g70640, LOC_Os01g70650, LOC_Os01g70660, LOC_Os01g70690, LOC_Os01g70720, LOC_Os01g70800, LOC_Os01g70820, LOC_Os01g70830, LOC_Os01g70880, LOC_Os01g70920, LOC_Os01g70940,
LOC_Os01g71020, LOC_Os01g71090, LOC_Os01g71100, LOC_Os01g71230, LOC_Os01g71250, LOC_Os01g71360, LOC_Os01g71370, LOC_Os01g71440, LOC_Os01g71460, LOC_Os01g71490, LOC_Os01g71510, LOC_Os01g71620, LOC_Os01g71624, LOC_Os01g71650, LOC_Os01g71840, LOC_Os01g71870, LOC_Os01g71880, LOC_Os01g71980, LOC_Os01g71990, LOC_Os01g72090, LOC_Os01g72190, LOC_Os01g72200, LOC_Os01g72205, LOC_Os01g72210, LOC_Os01g72220,
LOC_Os01g72240, LOC_Os01g72270, LOC_Os01g72350, LOC_Os01g72380, LOC_Os01g72410, LOC_Os01g72550, LOC_Os01g72590, LOC_Os01g72700, LOC_Os01g72710, LOC_Os01g72720, LOC_Os01g72730, LOC_Os01g72780, LOC_Os01g72820, LOC_Os01g72850, LOC_Os01g72870, LOC_Os01g72880, LOC_Os01g72890, LOC_Os01g72930, LOC_Os01g72940, LOC_Os01g72970, LOC_Os01g72980, LOC_Os01g73000, LOC_Os01g73040, LOC_Os01g73070, LOC_Os01g73080,
LOC_Os01g73100, LOC_Os01g73110, LOC_Os01g73120, LOC_Os01g73150, LOC_Os01g73160, LOC_Os01g73180, LOC_Os01g73210, LOC_Os01g73230, LOC_Os01g73234, LOC_Os01g73280, LOC_Os01g73332, LOC_Os01g73380, LOC_Os01g73440, LOC_Os01g73450, LOC_Os01g73460, LOC_Os01g73470, LOC_Os01g73480, LOC_Os01g73500, LOC_Os01g73514, LOC_Os01g73540, LOC_Os01g73550, LOC_Os01g73560, LOC_Os01g73570, LOC_Os01g73620, LOC_Os01g73680,
LOC_Os01g73710, LOC_Os01g73720, LOC_Os01g73750, LOC_Os01g73760, LOC_Os01g73800, LOC_Os01g73810, LOC_Os01g73840, LOC_Os01g73850, LOC_Os01g73880, LOC_Os01g73950, LOC_Os01g74050, LOC_Os01g74060, LOC_Os01g74130, LOC_Os01g74146, LOC_Os01g74170, LOC_Os01g74180, LOC_Os01g74190, LOC_Os01g74280, LOC_Os01g74330, LOC_Os01g74340, LOC_Os01g74350, LOC_Os01g74360, LOC_Os01g74500, LOC_Os01g74530, LOC_Os01g74600,
LOC_Os01g74610, LOC_Os01g74620, LOC_Os01g74630, LOC_Os02g01020, LOC_Os02g01080, LOC_Os02g01110, LOC_Os02g01130, LOC_Os02g01160, LOC_Os02g01190, LOC_Os02g01230, LOC_Os02g01250, LOC_Os02g01280, LOC_Os02g01332, LOC_Os02g01340, LOC_Os02g01350, LOC_Os02g01355, LOC_Os02g01365, LOC_Os02g01410, LOC_Os02g01440, LOC_Os02g01470, LOC_Os02g01480, LOC_Os02g01500, LOC_Os02g01550, LOC_Os02g01560, LOC_Os02g01610,
LOC_Os02g01630, LOC_Os02g01660, LOC_Os02g01690, LOC_Os02g01710, LOC_Os02g01720, LOC_Os02g01740, LOC_Os02g01760, LOC_Os02g01765, LOC_Os02g01810, LOC_Os02g01830, LOC_Os02g01850, LOC_Os02g01880, LOC_Os02g01900, LOC_Os02g01910, LOC_Os02g01920, LOC_Os02g01930, LOC_Os02g01940, LOC_Os02g01970, LOC_Os02g01990, LOC_Os02g02020, LOC_Os02g02030, LOC_Os02g02050, LOC_Os02g02070, LOC_Os02g02100, LOC_Os02g02110,
LOC_Os02g02130, LOC_Os02g02180, LOC_Os02g02240, LOC_Os02g02270, LOC_Os02g02275, LOC_Os02g02290, LOC_Os02g02310, LOC_Os02g02330, LOC_Os02g02340, LOC_Os02g02350, LOC_Os02g02360, LOC_Os02g02380, LOC_Os02g02390, LOC_Os02g02424, LOC_Os02g02510, LOC_Os02g02520, LOC_Os02g02570, LOC_Os02g02580, LOC_Os02g02590, LOC_Os02g02640, LOC_Os02g02690, LOC_Os02g02730, LOC_Os02g02740, LOC_Os02g02770, LOC_Os02g02810,
LOC_Os02g02850, LOC_Os02g02860, LOC_Os02g02870, LOC_Os02g02880, LOC_Os02g02900, LOC_Os02g02950, LOC_Os02g02970, LOC_Os02g02990, LOC_Os02g03000, LOC_Os02g03030, LOC_Os02g03040, LOC_Os02g03050, LOC_Os02g03070, LOC_Os02g03090, LOC_Os02g03110, LOC_Os02g03140, LOC_Os02g03170, LOC_Os02g03180, LOC_Os02g03190, LOC_Os02g03230, LOC_Os02g03250, LOC_Os02g03260, LOC_Os02g03294, LOC_Os02g03330, LOC_Os02g03340,
LOC_Os02g03390, LOC_Os02g03410, LOC_Os02g03420, LOC_Os02g03440, LOC_Os02g03460, LOC_Os02g03500, LOC_Os02g03520, LOC_Os02g03530, LOC_Os02g03540, LOC_Os02g03560, LOC_Os02g03575, LOC_Os02g03580, LOC_Os02g03590, LOC_Os02g03600, LOC_Os02g03620, LOC_Os02g03660, LOC_Os02g03690, LOC_Os02g03700, LOC_Os02g03720, LOC_Os02g03730, LOC_Os02g03760, LOC_Os02g03810, LOC_Os02g03820, LOC_Os02g03870, LOC_Os02g03880,
LOC_Os02g03890, LOC_Os02g03910, LOC_Os02g03920, LOC_Os02g03930, LOC_Os02g03990, LOC_Os02g04010, LOC_Os02g04110, LOC_Os02g04160, LOC_Os02g04170, LOC_Os02g04180, LOC_Os02g04230, LOC_Os02g04240, LOC_Os02g04260, LOC_Os02g04270, LOC_Os02g04290, LOC_Os02g04360, LOC_Os02g04400, LOC_Os02g04420, LOC_Os02g04430, LOC_Os02g04460, LOC_Os02g04510, LOC_Os02g04540, LOC_Os02g04550, LOC_Os02g04560, LOC_Os02g04570,
LOC_Os02g04580, LOC_Os02g04600, LOC_Os02g04700, LOC_Os02g04710, LOC_Os02g04720, LOC_Os02g04725, LOC_Os02g04730, LOC_Os02g04740, LOC_Os02g04750, LOC_Os02g04770, LOC_Os02g04800, LOC_Os02g04810, LOC_Os02g04850, LOC_Os02g04860, LOC_Os02g04890, LOC_Os02g04900, LOC_Os02g04915, LOC_Os02g04924, LOC_Os02g04970, LOC_Os02g04980, LOC_Os02g05020, LOC_Os02g05040, LOC_Os02g05050, LOC_Os02g05070, LOC_Os02g05080,
LOC_Os02g05090, LOC_Os02g05110, LOC_Os02g05120, LOC_Os02g05130, LOC_Os02g05140, LOC_Os02g05150, LOC_Os02g05199, LOC_Os02g05244, LOC_Os02g05340, LOC_Os02g05350, LOC_Os02g05360, LOC_Os02g05365, LOC_Os02g05390, LOC_Os02g05420, LOC_Os02g05430, LOC_Os02g05440, LOC_Os02g05520, LOC_Os02g05600, LOC_Os02g05610, LOC_Os02g05620, LOC_Os02g05720, LOC_Os02g05730, LOC_Os02g05770, LOC_Os02g05780, LOC_Os02g05790,
LOC_Os02g05800, LOC_Os02g05810, LOC_Os02g05870, LOC_Os02g06040, LOC_Os02g06060, LOC_Os02g06130, LOC_Os02g06150, LOC_Os02g06230, LOC_Os02g06240, LOC_Os02g06300, LOC_Os02g06320, LOC_Os02g06330, LOC_Os02g06340, LOC_Os02g06350, LOC_Os02g06370, LOC_Os02g06400, LOC_Os02g06410, LOC_Os02g06440, LOC_Os02g06460, LOC_Os02g06500, LOC_Os02g06540, LOC_Os02g06560, LOC_Os02g06570, LOC_Os02g06580, LOC_Os02g06584,
LOC_Os02g06700, LOC_Os02g06754, LOC_Os02g06770, LOC_Os02g06810, LOC_Os02g06830, LOC_Os02g06850, LOC_Os02g06860, LOC_Os02g06870, LOC_Os02g06880, LOC_Os02g06930, LOC_Os02g06970, LOC_Os02g06980, LOC_Os02g06990, LOC_Os02g07000, LOC_Os02g07040, LOC_Os02g07060, LOC_Os02g07070, LOC_Os02g07090, LOC_Os02g07110, LOC_Os02g07120, LOC_Os02g07150, LOC_Os02g07160, LOC_Os02g07190, LOC_Os02g07220, LOC_Os02g07240,
LOC_Os02g07250, LOC_Os02g07310, LOC_Os02g07340, LOC_Os02g07350, LOC_Os02g07400, LOC_Os02g07420, LOC_Os02g07450, LOC_Os02g07480, LOC_Os02g07490, LOC_Os02g07560, LOC_Os02g07630, LOC_Os02g07670, LOC_Os02g07690, LOC_Os02g07709, LOC_Os02g07730, LOC_Os02g07740, LOC_Os02g07770, LOC_Os02g07800, LOC_Os02g07810, LOC_Os02g07840, LOC_Os02g07890, LOC_Os02g07920, LOC_Os02g07970, LOC_Os02g07980, LOC_Os02g08000,
LOC_Os02g08018, LOC_Os02g08030, LOC_Os02g08040, LOC_Os02g08050, LOC_Os02g08060, LOC_Os02g08070, LOC_Os02g08080, LOC_Os02g08100, LOC_Os02g08120, LOC_Os02g08160, LOC_Os02g08170, LOC_Os02g08180, LOC_Os02g08190, LOC_Os02g08200, LOC_Os02g08300, LOC_Os02g08310, LOC_Os02g08330, LOC_Os02g08340, LOC_Os02g08350, LOC_Os02g08360, LOC_Os02g08370, LOC_Os02g08380, LOC_Os02g08400, LOC_Os02g08490, LOC_Os02g08520,
LOC_Os02g08544, LOC_Os02g09060, LOC_Os02g09080, LOC_Os02g09090, LOC_Os02g09100, LOC_Os02g09150, LOC_Os02g09200, LOC_Os02g09210, LOC_Os02g09230, LOC_Os02g09280, LOC_Os02g09290, LOC_Os02g09310, LOC_Os02g09330, LOC_Os02g09440, LOC_Os02g09460, LOC_Os02g09500, LOC_Os02g09510, LOC_Os02g09520, LOC_Os02g09530, LOC_Os02g09560, LOC_Os02g09650, LOC_Os02g09670, LOC_Os02g09690, LOC_Os02g09710, LOC_Os02g09780,
LOC_Os02g09800, LOC_Os02g09810, LOC_Os02g09820, LOC_Os02g09860, LOC_Os02g09880, LOC_Os02g09890, LOC_Os02g09900, LOC_Os02g09960, LOC_Os02g10000, LOC_Os02g10010, LOC_Os02g10020, LOC_Os02g10050, LOC_Os02g10060, LOC_Os02g10090, LOC_Os02g10110, LOC_Os02g10160, LOC_Os02g10220, LOC_Os02g10260, LOC_Os02g10280, LOC_Os02g10300, LOC_Os02g10360, LOC_Os02g10370, LOC_Os02g10380, LOC_Os02g10430, LOC_Os02g10450,
LOC_Os02g10490, LOC_Os02g10520, LOC_Os02g10540, LOC_Os02g10550, LOC_Os02g10560, LOC_Os02g10614, LOC_Os02g10630, LOC_Os02g10670, LOC_Os02g10690, LOC_Os02g10710, LOC_Os02g10750, LOC_Os02g10794, LOC_Os02g10820, LOC_Os02g10890, LOC_Os02g10930, LOC_Os02g10940, LOC_Os02g10950, LOC_Os02g10970, LOC_Os02g10990, LOC_Os02g11010, LOC_Os02g11020, LOC_Os02g11030, LOC_Os02g11070, LOC_Os02g11080, LOC_Os02g11120,
LOC_Os02g11130, LOC_Os02g11700, LOC_Os02g11740, LOC_Os02g11850, LOC_Os02g11920, LOC_Os02g11940, LOC_Os02g11950, LOC_Os02g12060, LOC_Os02g12090, LOC_Os02g12100, LOC_Os02g12120, LOC_Os02g12130, LOC_Os02g12170, LOC_Os02g12220, LOC_Os02g12240, LOC_Os02g12260, LOC_Os02g12290, LOC_Os02g12320, LOC_Os02g12330, LOC_Os02g12370, LOC_Os02g12410, LOC_Os02g12420, LOC_Os02g12460, LOC_Os02g12490, LOC_Os02g12510,
LOC_Os02g12520, LOC_Os02g12560, LOC_Os02g12570, LOC_Os02g12600, LOC_Os02g12620, LOC_Os02g12630, LOC_Os02g12650, LOC_Os02g12670, LOC_Os02g12720, LOC_Os02g12794, LOC_Os02g12800, LOC_Os02g12820, LOC_Os02g12850, LOC_Os02g12860, LOC_Os02g12939, LOC_Os02g12950, LOC_Os02g12960, LOC_Os02g13130, LOC_Os02g13180, LOC_Os02g13190, LOC_Os02g13270, LOC_Os02g13290, LOC_Os02g13300, LOC_Os02g13320, LOC_Os02g13330,
LOC_Os02g13340, LOC_Os02g13360, LOC_Os02g13390, LOC_Os02g13400, LOC_Os02g13440, LOC_Os02g13500, LOC_Os02g13530, LOC_Os02g13555, LOC_Os02g13580, LOC_Os02g13600, LOC_Os02g13620, LOC_Os02g13630, LOC_Os02g13650, LOC_Os02g13670, LOC_Os02g13740, LOC_Os02g13760, LOC_Os02g13770, LOC_Os02g13790, LOC_Os02g13810, LOC_Os02g13860, LOC_Os02g13880, LOC_Os02g13900, LOC_Os02g13910, LOC_Os02g13940, LOC_Os02g13970,
LOC_Os02g13980, LOC_Os02g13990, LOC_Os02g14080, LOC_Os02g14120, LOC_Os02g14150, LOC_Os02g14170, LOC_Os02g14180, LOC_Os02g14230, LOC_Os02g14250, LOC_Os02g14370, LOC_Os02g14380, LOC_Os02g14460, LOC_Os02g14530, LOC_Os02g14570, LOC_Os02g14610, LOC_Os02g14620, LOC_Os02g14630, LOC_Os02g14710, LOC_Os02g14730, LOC_Os02g14760, LOC_Os02g14790, LOC_Os02g14830, LOC_Os02g14860, LOC_Os02g14870, LOC_Os02g14874,
LOC_Os02g14890, LOC_Os02g14900, LOC_Os02g14929, LOC_Os02g14980, LOC_Os02g15010, LOC_Os02g15020, LOC_Os02g15030, LOC_Os02g15040, LOC_Os02g15050, LOC_Os02g15060, LOC_Os02g15130, LOC_Os02g15220, LOC_Os02g15240, LOC_Os02g15250, LOC_Os02g15270, LOC_Os02g15280, LOC_Os02g15310, LOC_Os02g15360, LOC_Os02g15370, LOC_Os02g15480, LOC_Os02g15550, LOC_Os02g15570, LOC_Os02g15594, LOC_Os02g15610, LOC_Os02g15630,
LOC_Os02g15700, LOC_Os02g15750, LOC_Os02g15760, LOC_Os02g15780, LOC_Os02g15800, LOC_Os02g15830, LOC_Os02g15860, LOC_Os02g15870, LOC_Os02g15885, LOC_Os02g15920, LOC_Os02g15970, LOC_Os02g16030, LOC_Os02g16080, LOC_Os02g16110, LOC_Os02g16160, LOC_Os02g16290, LOC_Os02g16420, LOC_Os02g16460, LOC_Os02g16470, LOC_Os02g16480, LOC_Os02g16500, LOC_Os02g16510, LOC_Os02g16529, LOC_Os02g16544, LOC_Os02g16550,
LOC_Os02g16560, LOC_Os02g16590, LOC_Os02g16600, LOC_Os02g16610, LOC_Os02g16630, LOC_Os02g16640, LOC_Os02g16650, LOC_Os02g16680, LOC_Os02g16760, LOC_Os02g16790, LOC_Os02g17120, LOC_Os02g17180, LOC_Os02g17200, LOC_Os02g17210, LOC_Os02g17220, LOC_Os02g17250, LOC_Os02g17340, LOC_Os02g17380, LOC_Os02g17400, LOC_Os02g17420, LOC_Os02g17450, LOC_Os02g17460, LOC_Os02g17470, LOC_Os02g17480, LOC_Os02g17520,
LOC_Os02g17590, LOC_Os02g17610, LOC_Os02g17650, LOC_Os02g17700, LOC_Os02g17760, LOC_Os02g17840, LOC_Os02g17850, LOC_Os02g17870, LOC_Os02g17880, LOC_Os02g17900, LOC_Os02g17930, LOC_Os02g17990, LOC_Os02g18050, LOC_Os02g18064, LOC_Os02g18150, LOC_Os02g18160, LOC_Os02g18190, LOC_Os02g18270, LOC_Os02g18300, LOC_Os02g18310, LOC_Os02g18370, LOC_Os02g18380, LOC_Os02g18390, LOC_Os02g18400, LOC_Os02g18450,
LOC_Os02g18460, LOC_Os02g18470, LOC_Os02g18480, LOC_Os02g18490, LOC_Os02g18550, LOC_Os02g18580, LOC_Os02g18612, LOC_Os02g18614, LOC_Os02g18620, LOC_Os02g18650, LOC_Os02g18660, LOC_Os02g18700, LOC_Os02g18710, LOC_Os02g18720, LOC_Os02g18780, LOC_Os02g18784, LOC_Os02g18810, LOC_Os02g18820, LOC_Os02g18830, LOC_Os02g18850, LOC_Os02g18920, LOC_Os02g19000, LOC_Os02g19020, LOC_Os02g19030, LOC_Os02g19040,
LOC_Os02g19050, LOC_Os02g19080, LOC_Os02g19150, LOC_Os02g19180, LOC_Os02g19220, LOC_Os02g19280, LOC_Os02g19330, LOC_Os02g19340, LOC_Os02g19410, LOC_Os02g19430, LOC_Os02g19440, LOC_Os02g19450, LOC_Os02g19510, LOC_Os02g19540, LOC_Os02g19629, LOC_Os02g19690, LOC_Os02g19780, LOC_Os02g19850, LOC_Os02g19860, LOC_Os02g19900, LOC_Os02g19950, LOC_Os02g20090, LOC_Os02g20110, LOC_Os02g20140, LOC_Os02g20150,
LOC_Os02g20160, LOC_Os02g20230, LOC_Os02g20270, LOC_Os02g20370, LOC_Os02g20490, LOC_Os02g20500, LOC_Os02g20729, LOC_Os02g20830, LOC_Os02g20844, LOC_Os02g20860, LOC_Os02g20870, LOC_Os02g20880, LOC_Os02g20930, LOC_Os02g20934, LOC_Os02g20940, LOC_Os02g20970, LOC_Os02g20980, LOC_Os02g20990, LOC_Os02g21030, LOC_Os02g21050, LOC_Os02g21060, LOC_Os02g21090, LOC_Os02g21100, LOC_Os02g21160, LOC_Os02g21170,
LOC_Os02g21280, LOC_Os02g21330, LOC_Os02g21350, LOC_Os02g21460, LOC_Os02g21490, LOC_Os02g21500, LOC_Os02g21540, LOC_Os02g21580, LOC_Os02g21670, LOC_Os02g21680, LOC_Os02g21685, LOC_Os02g21770, LOC_Os02g21880, LOC_Os02g21910, LOC_Os02g21990, LOC_Os02g22010, LOC_Os02g22070, LOC_Os02g22080, LOC_Os02g22290, LOC_Os02g22420, LOC_Os02g22440, LOC_Os02g22460, LOC_Os02g22500, LOC_Os02g22540, LOC_Os02g22560,
LOC_Os02g22600, LOC_Os02g22610, LOC_Os02g22630, LOC_Os02g22780, LOC_Os02g22800, LOC_Os02g23827, LOC_Os02g23829, LOC_Os02g23850, LOC_Os02g23920, LOC_Os02g24020, LOC_Os02g24090, LOC_Os02g24134, LOC_Os02g24150, LOC_Os02g24205, LOC_Os02g24210, LOC_Os02g24240, LOC_Os02g24340, LOC_Os02g24370, LOC_Os02g24390, LOC_Os02g24470, LOC_Os02g24480, LOC_Os02g24490, LOC_Os02g24560, LOC_Os02g24720, LOC_Os02g24740,
LOC_Os02g24750, LOC_Os02g24820, LOC_Os02g24920, LOC_Os02g25020, LOC_Os02g25040, LOC_Os02g25150, LOC_Os02g25490, LOC_Os02g25560, LOC_Os02g25600, LOC_Os02g25610, LOC_Os02g25630, LOC_Os02g25700, LOC_Os02g25750, LOC_Os02g25760, LOC_Os02g25780, LOC_Os02g25800, LOC_Os02g25840, LOC_Os02g25910, LOC_Os02g25920, LOC_Os02g25950, LOC_Os02g26080, LOC_Os02g26100, LOC_Os02g26140, LOC_Os02g26160, LOC_Os02g26294,
LOC_Os02g26330, LOC_Os02g26420, LOC_Os02g26430, LOC_Os02g26440, LOC_Os02g26530, LOC_Os02g26580, LOC_Os02g26680, LOC_Os02g26710, LOC_Os02g26730, LOC_Os02g26780, LOC_Os02g26790, LOC_Os02g26820, LOC_Os02g26840, LOC_Os02g26850, LOC_Os02g26890, LOC_Os02g26910, LOC_Os02g26940, LOC_Os02g26960, LOC_Os02g27010, LOC_Os02g27020, LOC_Os02g27080, LOC_Os02g27100, LOC_Os02g27140, LOC_Os02g27160, LOC_Os02g27180,
LOC_Os02g27190, LOC_Os02g27290, LOC_Os02g27300, LOC_Os02g27310, LOC_Os02g27340, LOC_Os02g27370, LOC_Os02g27380, LOC_Os02g27430, LOC_Os02g27450, LOC_Os02g27560, LOC_Os02g27570, LOC_Os02g27580, LOC_Os02g27600, LOC_Os02g27710, LOC_Os02g27730, LOC_Os02g27740, LOC_Os02g27760, LOC_Os02g27769, LOC_Os02g27810, LOC_Os02g27830, LOC_Os02g27870, LOC_Os02g27880, LOC_Os02g27890, LOC_Os02g27900, LOC_Os02g27910,
LOC_Os02g27920, LOC_Os02g27940, LOC_Os02g27960, LOC_Os02g28030, LOC_Os02g28040, LOC_Os02g28100, LOC_Os02g28120, LOC_Os02g28140, LOC_Os02g28230, LOC_Os02g28240, LOC_Os02g28250, LOC_Os02g28460, LOC_Os02g28465, LOC_Os02g28470, LOC_Os02g28500, LOC_Os02g28590, LOC_Os02g28600, LOC_Os02g28630, LOC_Os02g28640, LOC_Os02g28690, LOC_Os02g28700, LOC_Os02g28730, LOC_Os02g28750, LOC_Os02g28760, LOC_Os02g28770,
LOC_Os02g28810, LOC_Os02g28820, LOC_Os02g28850, LOC_Os02g28860, LOC_Os02g28920, LOC_Os02g28930, LOC_Os02g29020, LOC_Os02g29090, LOC_Os02g29110, LOC_Os02g29150, LOC_Os02g29180, LOC_Os02g29250, LOC_Os02g29300, LOC_Os02g29390, LOC_Os02g29400, LOC_Os02g29430, LOC_Os02g29464, LOC_Os02g29480, LOC_Os02g29500, LOC_Os02g29510, LOC_Os02g29530, LOC_Os02g29570, LOC_Os02g29600, LOC_Os02g29700, LOC_Os02g29720,
LOC_Os02g29750, LOC_Os02g29800, LOC_Os02g29880, LOC_Os02g29890, LOC_Os02g29900, LOC_Os02g29940, LOC_Os02g29970, LOC_Os02g29980, LOC_Os02g29990, LOC_Os02g30050, LOC_Os02g30060, LOC_Os02g30070, LOC_Os02g30100, LOC_Os02g30120, LOC_Os02g30200, LOC_Os02g30290, LOC_Os02g30310, LOC_Os02g30330, LOC_Os02g30370, LOC_Os02g30430, LOC_Os02g30440, LOC_Os02g30450, LOC_Os02g30480, LOC_Os02g30490, LOC_Os02g30540,
LOC_Os02g30560, LOC_Os02g30570, LOC_Os02g30590, LOC_Os02g30624, LOC_Os02g30630, LOC_Os02g30640, LOC_Os02g30700, LOC_Os02g30730, LOC_Os02g30750, LOC_Os02g30800, LOC_Os02g30820, LOC_Os02g30830, LOC_Os02g30840, LOC_Os02g30920, LOC_Os02g30960, LOC_Os02g31020, LOC_Os02g31040, LOC_Os02g31090, LOC_Os02g31110, LOC_Os02g31150, LOC_Os02g31160, LOC_Os02g31210, LOC_Os02g31270, LOC_Os02g31330, LOC_Os02g31830,
LOC_Os02g31910, LOC_Os02g31920, LOC_Os02g31950, LOC_Os02g31980, LOC_Os02g31990, LOC_Os02g32020, LOC_Os02g32030, LOC_Os02g32070, LOC_Os02g32130, LOC_Os02g32170, LOC_Os02g32180, LOC_Os02g32210, LOC_Os02g32220, LOC_Os02g32270, LOC_Os02g32300, LOC_Os02g32310, LOC_Os02g32380, LOC_Os02g32390, LOC_Os02g32410, LOC_Os02g32430, LOC_Os02g32440, LOC_Os02g32460, LOC_Os02g32520, LOC_Os02g32540, LOC_Os02g32560,
LOC_Os02g32570, LOC_Os02g32590, LOC_Os02g32630, LOC_Os02g32680, LOC_Os02g32710, LOC_Os02g32730, LOC_Os02g32760, LOC_Os02g32770, LOC_Os02g32780, LOC_Os02g32814, LOC_Os02g32870, LOC_Os02g32900, LOC_Os02g32920, LOC_Os02g32930, LOC_Os02g32940, LOC_Os02g32960, LOC_Os02g33050, LOC_Os02g33060, LOC_Os02g33090, LOC_Os02g33140, LOC_Os02g33160, LOC_Os02g33170, LOC_Os02g33180, LOC_Os02g33200, LOC_Os02g33290,
LOC_Os02g33390, LOC_Os02g33430, LOC_Os02g33440, LOC_Os02g33460, LOC_Os02g33490, LOC_Os02g33510, LOC_Os02g33540, LOC_Os02g33560, LOC_Os02g33570, LOC_Os02g33580, LOC_Os02g33600, LOC_Os02g33610, LOC_Os02g33640, LOC_Os02g33700, LOC_Os02g33720, LOC_Os02g33730, LOC_Os02g33750, LOC_Os02g33790, LOC_Os02g33830, LOC_Os02g33850, LOC_Os02g33860, LOC_Os02g33890, LOC_Os02g33900, LOC_Os02g33920, LOC_Os02g33980,
LOC_Os02g33990, LOC_Os02g34030, LOC_Os02g34170, LOC_Os02g34210, LOC_Os02g34220, LOC_Os02g34240, LOC_Os02g34260, LOC_Os02g34270, LOC_Os02g34310, LOC_Os02g34350, LOC_Os02g34490, LOC_Os02g34540, LOC_Os02g34560, LOC_Os02g34570, LOC_Os02g34590, LOC_Os02g34640, LOC_Os02g34700, LOC_Os02g34740, LOC_Os02g34790, LOC_Os02g34820, LOC_Os02g34870, LOC_Os02g34900, LOC_Os02g34940, LOC_Os02g34950, LOC_Os02g34960,
LOC_Os02g35039, LOC_Os02g35060, LOC_Os02g35070, LOC_Os02g35100, LOC_Os02g35110, LOC_Os02g35150, LOC_Os02g35160, LOC_Os02g35170, LOC_Os02g35220, LOC_Os02g35230, LOC_Os02g35240, LOC_Os02g35250, LOC_Os02g35260, LOC_Os02g35300, LOC_Os02g35315, LOC_Os02g35320, LOC_Os02g35450, LOC_Os02g35480, LOC_Os02g35520, LOC_Os02g35530, LOC_Os02g35580, LOC_Os02g35590, LOC_Os02g35600, LOC_Os02g35610, LOC_Os02g35620,
LOC_Os02g35640, LOC_Os02g35650, LOC_Os02g35690, LOC_Os02g35710, LOC_Os02g35720, LOC_Os02g35750, LOC_Os02g35780, LOC_Os02g35840, LOC_Os02g35860, LOC_Os02g35880, LOC_Os02g35890, LOC_Os02g35900, LOC_Os02g35920, LOC_Os02g35950, LOC_Os02g36000, LOC_Os02g36050, LOC_Os02g36060, LOC_Os02g36080, LOC_Os02g36130, LOC_Os02g36200, LOC_Os02g36250, LOC_Os02g36280, LOC_Os02g36290, LOC_Os02g36300, LOC_Os02g36320,
LOC_Os02g36340, LOC_Os02g36360, LOC_Os02g36430, LOC_Os02g36440, LOC_Os02g36460, LOC_Os02g36480, LOC_Os02g36510, LOC_Os02g36530, LOC_Os02g36540, LOC_Os02g36550, LOC_Os02g36560, LOC_Os02g36570, LOC_Os02g36740, LOC_Os02g36749, LOC_Os02g36780, LOC_Os02g36800, LOC_Os02g36810, LOC_Os02g36820, LOC_Os02g36860, LOC_Os02g36910, LOC_Os02g36940, LOC_Os02g36990, LOC_Os02g37000, LOC_Os02g37010, LOC_Os02g37030,
LOC_Os02g37109, LOC_Os02g37150, LOC_Os02g37210, LOC_Os02g37220, LOC_Os02g37290, LOC_Os02g37350, LOC_Os02g37440, LOC_Os02g37450, LOC_Os02g37470, LOC_Os02g37510, LOC_Os02g37560, LOC_Os02g37600, LOC_Os02g37730, LOC_Os02g37760, LOC_Os02g37810, LOC_Os02g37862, LOC_Os02g37870, LOC_Os02g37890, LOC_Os02g37900, LOC_Os02g37940, LOC_Os02g37950, LOC_Os02g38010, LOC_Os02g38029, LOC_Os02g38050, LOC_Os02g38110,
LOC_Os02g38140, LOC_Os02g38170, LOC_Os02g38180, LOC_Os02g38190, LOC_Os02g38250, LOC_Os02g38420, LOC_Os02g38430, LOC_Os02g38460, LOC_Os02g38470, LOC_Os02g38480, LOC_Os02g38499, LOC_Os02g38589, LOC_Os02g38650, LOC_Os02g38690, LOC_Os02g38720, LOC_Os02g38730, LOC_Os02g38790, LOC_Os02g38830, LOC_Os02g38840, LOC_Os02g38850, LOC_Os02g38890, LOC_Os02g38910, LOC_Os02g38920, LOC_Os02g38950, LOC_Os02g38990,
LOC_Os02g39040, LOC_Os02g39060, LOC_Os02g39090, LOC_Os02g39100, LOC_Os02g39155, LOC_Os02g39170, LOC_Os02g39180, LOC_Os02g39220, LOC_Os02g39230, LOC_Os02g39290, LOC_Os02g39300, LOC_Os02g39310, LOC_Os02g39320, LOC_Os02g39370, LOC_Os02g39380, LOC_Os02g39384, LOC_Os02g39390, LOC_Os02g39410, LOC_Os02g39420, LOC_Os02g39430, LOC_Os02g39460, LOC_Os02g39470, LOC_Os02g39490, LOC_Os02g39520, LOC_Os02g39530,
LOC_Os02g39600, LOC_Os02g39620, LOC_Os02g39650, LOC_Os02g39730, LOC_Os02g39740, LOC_Os02g39750, LOC_Os02g39764, LOC_Os02g39810, LOC_Os02g39870, LOC_Os02g39880, LOC_Os02g40080, LOC_Os02g40110, LOC_Os02g40140, LOC_Os02g40150, LOC_Os02g40170, LOC_Os02g40210, LOC_Os02g40220, LOC_Os02g40250, LOC_Os02g40330, LOC_Os02g40370, LOC_Os02g40410, LOC_Os02g40420, LOC_Os02g40430, LOC_Os02g40490, LOC_Os02g40540,
LOC_Os02g40630, LOC_Os02g40680, LOC_Os02g40720, LOC_Os02g40810, LOC_Os02g40830, LOC_Os02g40850, LOC_Os02g40860, LOC_Os02g40880, LOC_Os02g40930, LOC_Os02g41460, LOC_Os02g41480, LOC_Os02g41490, LOC_Os02g41520, LOC_Os02g41530, LOC_Os02g41540, LOC_Os02g41550, LOC_Os02g41570, LOC_Os02g41590, LOC_Os02g41610, LOC_Os02g41630, LOC_Os02g41650, LOC_Os02g41730, LOC_Os02g41780, LOC_Os02g41850, LOC_Os02g41940,
LOC_Os02g41980, LOC_Os02g42070, LOC_Os02g42090, LOC_Os02g42100, LOC_Os02g42120, LOC_Os02g42170, LOC_Os02g42200, LOC_Os02g42210, LOC_Os02g42310, LOC_Os02g42314, LOC_Os02g42330, LOC_Os02g42340, LOC_Os02g42374, LOC_Os02g42460, LOC_Os02g42470, LOC_Os02g42580, LOC_Os02g42585, LOC_Os02g42590, LOC_Os02g42640, LOC_Os02g42700, LOC_Os02g42710, LOC_Os02g42800, LOC_Os02g42920, LOC_Os02g42930, LOC_Os02g43010,
LOC_Os02g43020, LOC_Os02g43060, LOC_Os02g43070, LOC_Os02g43090, LOC_Os02g43100, LOC_Os02g43130, LOC_Os02g43160, LOC_Os02g43220, LOC_Os02g43310, LOC_Os02g43320, LOC_Os02g43370, LOC_Os02g43380, LOC_Os02g43400, LOC_Os02g43460, LOC_Os02g43480, LOC_Os02g43490, LOC_Os02g43510, LOC_Os02g43519, LOC_Os02g43540, LOC_Os02g43600, LOC_Os02g43610, LOC_Os02g43620, LOC_Os02g43810, LOC_Os02g43830, LOC_Os02g43870,
LOC_Os02g43912, LOC_Os02g43920, LOC_Os02g43930, LOC_Os02g43950, LOC_Os02g43960, LOC_Os02g43980, LOC_Os02g44000, LOC_Os02g44030, LOC_Os02g44090, LOC_Os02g44100, LOC_Os02g44102, LOC_Os02g44124, LOC_Os02g44136, LOC_Os02g44140, LOC_Os02g44180, LOC_Os02g44250, LOC_Os02g44280, LOC_Os02g44370, LOC_Os02g44450, LOC_Os02g44470, LOC_Os02g44480, LOC_Os02g44520, LOC_Os02g44530, LOC_Os02g44540, LOC_Os02g44550,
LOC_Os02g44570, LOC_Os02g44599, LOC_Os02g44690, LOC_Os02g44710, LOC_Os02g44750, LOC_Os02g44830, LOC_Os02g44850, LOC_Os02g44880, LOC_Os02g44890, LOC_Os02g44900, LOC_Os02g44910, LOC_Os02g44950, LOC_Os02g44990, LOC_Os02g45030, LOC_Os02g45080, LOC_Os02g45090, LOC_Os02g45100, LOC_Os02g45110, LOC_Os02g45140, LOC_Os02g45150, LOC_Os02g45220, LOC_Os02g45240, LOC_Os02g45290, LOC_Os02g45390, LOC_Os02g45460,
LOC_Os02g45470, LOC_Os02g45580, LOC_Os02g45590, LOC_Os02g45610, LOC_Os02g45630, LOC_Os02g45750, LOC_Os02g45880, LOC_Os02g45920, LOC_Os02g45940, LOC_Os02g45950, LOC_Os02g45990, LOC_Os02g46090, LOC_Os02g46120, LOC_Os02g46130, LOC_Os02g46170, LOC_Os02g46200, LOC_Os02g46300, LOC_Os02g46320, LOC_Os02g46350, LOC_Os02g46360, LOC_Os02g46380, LOC_Os02g46400, LOC_Os02g46440, LOC_Os02g46530, LOC_Os02g46540,
LOC_Os02g46700, LOC_Os02g46710, LOC_Os02g46720, LOC_Os02g46730, LOC_Os02g46760, LOC_Os02g46800, LOC_Os02g46820, LOC_Os02g46830, LOC_Os02g46839, LOC_Os02g46870, LOC_Os02g46890, LOC_Os02g46950, LOC_Os02g46956, LOC_Os02g46962, LOC_Os02g46990, LOC_Os02g47040, LOC_Os02g47070, LOC_Os02g47120, LOC_Os02g47130, LOC_Os02g47140, LOC_Os02g47180, LOC_Os02g47190, LOC_Os02g47200, LOC_Os02g47260, LOC_Os02g47360

Regulon: LOC_Os09g13940 targets
